Glycerophospholipid metabolism in Siminovitchia acidinfaciens

Class: Membrane lipid metabolism. Proteins placed by automatic annotation (unreviewed entries).

Member: glycerol-3-phosphate dehydrogenase [NAD(P)(+)] (EC 1.1.1.94); glycerol-3-phosphate dehydrogenase (NAD(+)) (EC 1.1.1.8). Genes: gpsA (D4T97_012365, A0A429XY67)
  sn-glycerol 3-phosphate + NAD(+) = dihydroxyacetone phosphate + NADH + H(+) [RHEA:11092]
  sn-glycerol 3-phosphate + NADP(+) = dihydroxyacetone phosphate + NADPH + H(+) [RHEA:11096]
Member: heptaprenylglyceryl phosphate synthase (EC 2.5.1.n9). Genes: pcrB (D4T97_019990, A0A429XT16)
  sn-glycerol 1-phosphate + all-trans-heptaprenyl diphosphate = 3-heptaprenyl-sn-glycero-1-phosphate + diphosphate [RHEA:33495]
